7-cyano-7-deazaguanine biosynthesis in Maribrevibacterium harenarium

Class: Purine metabolism. Proteins placed by automatic annotation (unreviewed entries).

Member: 6-carboxytetrahydropterin synthase (EC 4.1.2.50). Genes: FJM67_15965 (A0A501WHK8)
  7,8-dihydroneopterin 3'-triphosphate + H2O = 6-carboxy-5,6,7,8-tetrahydropterin + triphosphate + acetaldehyde + 2 H(+) [RHEA:27966]
Member: 7-carboxy-7-deazaguanine synthase (EC 4.3.99.3). Genes: queE (FJM67_01160, A0A501X571)
  6-carboxy-5,6,7,8-tetrahydropterin + H(+) = 7-carboxy-7-carbaguanine + NH4(+) [RHEA:27974]
Member: 7-cyano-7-deazaguanine synthase (EC 6.3.4.20). Genes: queC (FJM67_01155, A0A501X5H0)
  7-carboxy-7-carbaguanine + NH4(+) + 2 ATP = 7-cyano-7-carbaguanine + 2 AMP + 2 diphosphate + 2 H(+) [RHEA:27982]
